EMBL GEMs Pseudooceanicola nanhaiensis DSM 18065: Arginine and proline metabolism
Organism: Pseudooceanicola nanhaiensis DSM 18065
36 reactions and 34 genes.
The model file names no subsystems; reactions are grouped by the subsystem or pathway that their identifiers have in BiGG, VMH, KEGG or MetaCyc, so a group may be only a fragment of its pathway.

reaction | equation | compartment | EC | gene rule | PMID
Acetylornithine deacetylase | N2-Acetyl-L-ornithine + H2O => Acetate + Ornithine | cytosol | 3.5.1.16 | argE [WP_028287576_1] | -
Ornithine carbamoyltransferase | Carbamoyl phosphate + Ornithine <=> L-Citrulline + H+ + Phosphate | cytosol | 2.1.3.3 | argF [WP_028285399_1] | -
Argininosuccinate synthase | L-Aspartate + ATP + L-Citrulline => AMP + N(omega)-(L-Arginino)succinate + H+ + Diphosphate | cytosol | 6.3.4.5 | Q344_RS0112425 [WP_028287000_1] | -
Argininosuccinate lyase | N(omega)-(L-Arginino)succinate <=> L-Arginine + Fumarate | cytosol | 4.3.2.1 | argH [WP_028287738_1] | -
L Arginine pyruvate transaminase | L-Arginine + Pyruvate <=> L-Alanine + 2-Oxoarginine | cytosol | 2.6.1.84 | Q344_RS0106930 [WP_051630337_1] | -
Oxoarginine decarboxylase | H+ + 2-Oxoarginine => CO2 + 4-Guanidinobutanal | cytosol | 4.1.1.75 | Q344_RS0119550 [WP_028288264_1] | -
4 Guanidinobutanoate | H2O + NAD+ + 4-Guanidinobutanal => 2 H+ + NADH + 4 Guanidinobutanoate | cytosol | 1.2.1.54 | phnY [WP_028284912_1] | -
4-Guanidinobutanoate amidinohydrolase | H2O + 4 Guanidinobutanoate => 4-Aminobutanoate + Urea | cytosol | 3.5.3.7 | speB [WP_028285471_1] | -
4-aminobutyrate transaminase | 4-Aminobutanoate + 2-Oxoglutarate => L-Glutamate + Succinic semialdehyde | cytosol | 2.6.1.19 | Q344_RS0100155 [WP_084178235_1] | -
N-acetylglutamate synthase | Acetyl-CoA + L-Glutamate => N-Acetyl-L-glutamate + CoA + H+ | cytosol | 2.3.1.1 | argJ [WP_028286871_1] | -
Acetylglutamate kinase | N-Acetyl-L-glutamate + ATP => N-Acetyl-L-glutamyl 5-phosphate + ADP | cytosol | 2.7.2.8 | argB [WP_028287798_1] | -
N-acetyl-g-glutamyl-phosphate reductase | N-Acetyl-L-glutamate 5-semialdehyde + NADP+ + Phosphate <=> N-Acetyl-L-glutamyl 5-phosphate + H+ + NADPH | cytosol | 1.2.1.38 | argC [WP_028285817_1] or argC [WP_028286531_1] | -
Acetylornithine transaminase | N2-Acetyl-L-ornithine + 2-Oxoglutarate <=> N-Acetyl-L-glutamate 5-semialdehyde + L-Glutamate | cytosol | 2.6.1.11 | Q344_RS0103205 [WP_028285398_1] | -
N-acetylornithine deacetylase | N-Acetyl-L-glutamate 5-semialdehyde + H2O => Acetate + L-Glutamate 5-semialdehyde | cytosol | - | argE [WP_028287576_1] | -
L-glutamate 5-semialdehyde dehydratase (spontaneous) | L-Glutamate 5-semialdehyde => 1-Pyrroline-5-carboxylate + H+ + H2O | cytosol | - | none (spontaneous) | -
1-pyrroline-5-carboxylate dehydrogenase | 1-Pyrroline-5-carboxylate + 2 H2O + NAD+ => L-Glutamate + H+ + NADH | cytosol | 1.5.1.12 | putA [WP_028286107_1] | -
Glutamate 5-kinase | ATP + L-Glutamate => ADP + L-Glutamate 5-phosphate | cytosol | 2.7.2.11 | WP_084178298.1 | -
Glutamate-5-semialdehyde dehydrogenase | L-Glutamate 5-phosphate + H+ + NADPH => L-Glutamate 5-semialdehyde + NADP+ + Phosphate | cytosol | 1.2.1.41 | Q344_RS0105225 [WP_028285759_1] | -
Pyrroline-5-carboxylate reductase | 1-Pyrroline-5-carboxylate + 2 H+ + NADPH => NADP+ + L-Proline | cytosol | 1.5.1.2 | proC [WP_028286418_1] | -
Proline dehydrogenase | FAD + L-Proline => 1-Pyrroline-5-carboxylate + FADH2 + H+ | cytosol | 1.5.99.8 | putA [WP_028286107_1] | -
Pyrroline-5-carboxylate reductase(nadh) | 1-Pyrroline-5-carboxylate + 2 H+ + NADH => NAD+ + L-Proline | cytosol | 1.5.99.8 | proC [WP_028286418_1] | -
Succinate-semialdehyde dehydrogenase (NAD) | H2O + NAD+ + Succinic semialdehyde => 2 H+ + NADH + Succinate | cytosol | 1.2.1.24 | Q344_RS0109945 [WP_028286558_1] or Q344_RS0110530 [WP_028286666_1] or Q344_RS0110840 [WP_028286716_1] or Q344_RS0117400 [WP_028287886_1] or Q344_RS0117410 [WP_028287888_1] | -
Succinate-semialdehyde dehydrogenase (NADP) | H2O + NADP+ + Succinic semialdehyde => 2 H+ + NADPH + Succinate | cytosol | 1.2.1.79 | Q344_RS0110530 [WP_028286666_1] or Q344_RS0110760 [WP_028286702_1] or Q344_RS0110840 [WP_028286716_1] or Q344_RS0117400 [WP_028287886_1] or Q344_RS0117410 [WP_028287888_1] | -
Arginine succinyltransferase | L-Arginine + Succinyl-CoA => CoA + H+ + N2-Succinyl-L-arginine | cytosol | 2.3.1.109 | - | -
Succinylarginine dihydrolase | 2 H+ + 2 H2O + N2-Succinyl-L-arginine => CO2 + 2 Ammonium + N2-Succinyl-L-ornithine | cytosol | 3.5.3.23 | Q344_RS0103205 [WP_028285398_1] | -
Succinylornithine transaminase | 2-Oxoglutarate + N2-Succinyl-L-ornithine => L-Glutamate + N2-Succinyl-L-glutamate 5-semialdehyde | cytosol | 2.6.1.81 | Q344_RS0103205 [WP_028285398_1] | -
Succinylglutamic semialdehyde dehydrogenase | H2O + NAD+ + N2-Succinyl-L-glutamate 5-semialdehyde => 2 H+ + NADH + N2-Succinyl-L-glutamate | cytosol | 1.2.1.71 | - | -
Succinylglutamate desuccinylase | H2O + N2-Succinyl-L-glutamate => L-Glutamate + Succinate | cytosol | 3.5.1.96 | - | -
Ornithine cyclodeaminase | Ornithine => Ammonium + L-Proline | cytosol | 4.3.1.12 | Q344_RS0110255 [WP_028286622_1] or Q344_RS0112750 [WP_028287059_1] or Q344_RS0117280 [WP_051630784_1] | -
Ornithine Decarboxylase | H+ + Ornithine => CO2 + Putrescine | cytosol | 4.1.1.17 | Q344_RS0102080 [WP_028285190_1] or Q344_RS0117925 [WP_028287976_1] | -
Putrescine Transaminase | 2-Oxoglutarate + Putrescine => 4-Aminobutanal + L-Glutamate | cytosol | 2.6.1.82 | - | -
Aminobutyraldehyde dehydrogenase | 4-Aminobutanal + H2O + NAD+ => 4-Aminobutanoate + 2 H+ + NADH | cytosol | 1.2.1.3 | Q344_RS0111035 [WP_028286749_1] | -
Ornithine transaminase | 2-Oxoglutarate + Ornithine => L-Glutamate + L-Glutamate 5-semialdehyde | cytosol | 2.6.1.13 | Q344_RS0103205 [WP_028285398_1] | -
Agmatinase | Agmatine + H2O => Putrescine + Urea | cytosol | 3.5.3.11 | speB [WP_028285912_1] | -
Aminopeptidase (pro-gly) | H2O + L-Prolinylglycine => Glycine + L-Proline | cytosol | - | pepN [WP_028285568_1] or Q344_RS0106020 [WP_028285900_1] or Q344_RS0112890 [WP_028287084_1] | -
Carbamoyl-phosphate synthase (glutamine-hydrolysing) | 2 ATP + L-Glutamine + H2O + Bicarbonate => 2 ADP + Carbamoyl phosphate + L-Glutamate + 2 H+ + Phosphate | cytosol | 6.3.5.5 | carA [WP_028286340_1] or carB [WP_028286414_1] or (carA [WP_028286340_1] and carB [WP_028286414_1]) | -